AGORA2 Eggerthella lenta A2: Purine catabolism
Organism: Eggerthella lenta A2
12 reactions and 22 genes.

1. 5aizc decarboxylase (5AIZCDC), EC 4.1.1.21
   5-amino-1-(5-phospho-D-ribosyl)imidazole-4-carboxylate + H+ -> 5-amino-1-(5-phospho-D-ribosyl)imidazole + CO2  (cytosol)
   Genes: ((Eggerthella_lenta_A2.CDS.122 or Eggerthella_lenta_A2.CDS.122_CDS) and unknown gene) or (Eggerthella_lenta_A2.CDS.122 or Eggerthella_lenta_A2.CDS.122_CDS)
   MetaNetX MNXR81638

2. 5-Hydroxyisourate amidohydrolase (5HISAH)
   5-Hydroxyisourate + H2O <-> 5-Hydroxy-2-oxo-4-ureido-2,5-dihydro-1H-imidazole-5-carboxylate + H+  (cytosol)
   Genes: Eggerthella_lenta_A2.CDS.1571_CDS or Eggerthella_lenta_A2.CDS.1571

3. adenosine hydrolase (ADNUC), EC 3.2.2.8
   Adenosine + H2O -> Adenine + D-ribose  (cytosol)
   Genes: Eggerthella_lenta_A2.CDS.3151 or Eggerthella_lenta_A2.CDS.3151_CDS or Eggerthella_lenta_A2.CDS.1117 or Eggerthella_lenta_A2.CDS.1877 or Eggerthella_lenta_A2.CDS.1877_CDS or Eggerthella_lenta_A2.CDS.1117_CDS
   MetaNetX MNXR68287

4. Purine-Nucleoside Phosphorylase (Deoxyadenosine) (PUNP2), EC 2.4.2.1
   2-deoxyadenosine + phosphate <-> 2-Deoxy-D-ribose 1-phosphate + Adenine  (cytosol)
   Genes: Eggerthella_lenta_A2.CDS.1776 or Eggerthella_lenta_A2.CDS.1776_CDS
   Rhea 27745; KEGG R02557; MetaNetX MNXR103344

5. Purine-Nucleoside Phosphorylase (Deoxyguanosine) (PUNP4), EC 2.4.2.1, 2.4.2.4
   Deoxyguanosine + phosphate <-> 2-Deoxy-D-ribose 1-phosphate + Guanine  (cytosol)
   Genes: Eggerthella_lenta_A2.CDS.1776 or Eggerthella_lenta_A2.CDS.1776_CDS
   Rhea 27741; KEGG R01969; MetaNetX MNXR103346

6. Purine-Nucleoside Phosphorylase (Deoxyinosine) (PUNP6), EC 2.4.2.1, 2.4.2.4
   Deoxyinosine + phosphate <-> 2-Deoxy-D-ribose 1-phosphate + Hypoxanthine  (cytosol)
   Genes: Eggerthella_lenta_A2.CDS.1776 or Eggerthella_lenta_A2.CDS.1776_CDS
   Rhea 27753; KEGG R02748; MetaNetX MNXR103348

7. Purine-Nucleoside Phosphorylase (Inosine) (PUNP5), EC 2.4.2.1, 2.4.2.15
   Inosine + phosphate <-> Hypoxanthine + alpha-D-Ribose 1-phosphate  (cytosol)
   Genes: Eggerthella_lenta_A2.CDS.1776 or Eggerthella_lenta_A2.CDS.1776_CDS
   Rhea 27649; KEGG R01863; MetaNetX MNXR103347

8. Purine-Nucleoside Phosphorylase (Guanosine) (PUNP3), EC 2.4.2.1, 2.4.2.15
   Guanosine + phosphate <-> Guanine + alpha-D-Ribose 1-phosphate  (cytosol)
   Genes: Eggerthella_lenta_A2.CDS.1776 or Eggerthella_lenta_A2.CDS.1776_CDS
   Rhea 13236; KEGG R02147; MetaNetX MNXR103345

9. 5-Nucleotidase (IMP) (NTD11), EC 3.1.3.5, 3.1.3.99
   H2O + IMP -> Inosine + phosphate  (cytosol)
   Genes: Eggerthella_lenta_A2.CDS.262 or Eggerthella_lenta_A2.CDS.262_CDS
   Rhea 27721; KEGG R01126; MetaNetX MNXR102030

10. 5-Ureido-4-imidazole carboxylate hydrolase (UICH)
   5-Ureido-4-imidazole carboxylate + H2O + 2 H+ <-> 4-Amino-5-imidazolecarboxylic acid + CO2 + Ammonium  (cytosol)
   Genes: Eggerthella_lenta_A2.CDS.799_CDS or Eggerthella_lenta_A2.CDS.799 or Eggerthella_lenta_A2.CDS.806 or Eggerthella_lenta_A2.CDS.806_CDS

11. Ureidoglycine aminohydrolase (URDGLYAH), EC 3.5.3.26
   H2O + Ureidoglycine <-> Ammonium + (-)-Ureidoglycolate  (cytosol)
   Genes: Eggerthella_lenta_A2.CDS.806 or Eggerthella_lenta_A2.CDS.806_CDS or Eggerthella_lenta_A2.CDS.799 or Eggerthella_lenta_A2.CDS.799_CDS
   MetaNetX MNXR84385

12. xanthine phosphoribosyltransferase (XPPT), EC 2.4.2.22, 2.4.2.8
   5-Phospho-alpha-D-ribose 1-diphosphate + Xanthine -> Diphosphate + Xanthosine 5-phosphate  (cytosol)
   Genes: (Eggerthella_lenta_A2.CDS.2895_CDS or Eggerthella_lenta_A2.CDS.2895) or (Eggerthella_lenta_A2.CDS.2965_CDS or Eggerthella_lenta_A2.CDS.2965)
   KEGG R02142; MetaNetX MNXR105243

Genes: Eggerthella_lenta_A2.CDS.122, Eggerthella_lenta_A2.CDS.122_CDS, Eggerthella_lenta_A2.CDS.1571_CDS, Eggerthella_lenta_A2.CDS.1571, Eggerthella_lenta_A2.CDS.3151, Eggerthella_lenta_A2.CDS.3151_CDS, Eggerthella_lenta_A2.CDS.1117, Eggerthella_lenta_A2.CDS.1877, Eggerthella_lenta_A2.CDS.1877_CDS, Eggerthella_lenta_A2.CDS.1117_CDS, Eggerthella_lenta_A2.CDS.262, Eggerthella_lenta_A2.CDS.262_CDS, Eggerthella_lenta_A2.CDS.1776, Eggerthella_lenta_A2.CDS.1776_CDS, Eggerthella_lenta_A2.CDS.799_CDS, Eggerthella_lenta_A2.CDS.799, Eggerthella_lenta_A2.CDS.806, Eggerthella_lenta_A2.CDS.806_CDS, Eggerthella_lenta_A2.CDS.2895_CDS, Eggerthella_lenta_A2.CDS.2895, Eggerthella_lenta_A2.CDS.2965_CDS, Eggerthella_lenta_A2.CDS.2965